MapMan bin: Cell wall organisation > cell wall proteins > hydroxyproline-rich glycoprotein activities
Species: Solanum lycopersicum
Database: MapMan bin assignment (MapMan store resource 539)
Identifier: 21.4.1
Parent bin: Cell wall organisation > cell wall proteins
Child terms with annotated genes: Cell wall organisation > cell wall proteins > hydroxyproline-rich glycoprotein activities > arabinogalactan-protein activities (49); Cell wall organisation > cell wall proteins > hydroxyproline-rich glycoprotein activities > proline-rich protein activities (1); Cell wall organisation > cell wall proteins > hydroxyproline-rich glycoprotein activities > extensin activities (16)

Cell wall organisation > cell wall proteins > hydroxyproline-rich glycoprotein activities > arabinogalactan-protein activities (49):
LOC101244241, LOC101244600, LOC101244718, LOC101246031, LOC101246605, LOC101247727, LOC101248516, LOC101249482, LOC101249754, LOC101250361, LOC101251386, LOC101251991, LOC101252377, LOC101253918, LOC101254060, LOC101254307, LOC101254762, LOC101255812, LOC101256014, LOC101257531, LOC101259446, LOC101260248, LOC101260862, LOC101261419, LOC101261449,
LOC101261742, LOC101264448, LOC101264614, LOC101264822, LOC101265484, LOC101265917, LOC101267025, LOC101268192, LOC101268404, LOC543789, Solyc01g005985, Solyc01g073680, Solyc01g091530, Solyc02g092790, Solyc04g074167, Solyc05g006680, Solyc06g016790, Solyc07g048090, Solyc08g006295, Solyc09g074450, Solyc09g082270, Solyc11g072030, Solyc12g006110, Solyc12g015690

Cell wall organisation > cell wall proteins > hydroxyproline-rich glycoprotein activities > proline-rich protein activities (1):
LOC101257107

Cell wall organisation > cell wall proteins > hydroxyproline-rich glycoprotein activities > extensin activities (16):
LOC101246675, LOC101247631, LOC101249053, LOC101253890, LOC101254412, LOC101257369, LOC101260457, LOC101260693, Solyc01g108900, Solyc07g021170, Solyc09g082530, Solyc11g005150, Solyc12g006973, Solyc12g006980, Solyc12g044760, Solyc12g089080
